# GSVIVG01003551001 targets

Organism: Vitis vinifera
Source: PlantRegMap
Method: promoter scan with the factor's binding motif, no further support

Genes with the motif in their promoter (262):
GSVIVG01027980001, GSVIVG01035701001, GSVIVG01006511001, GSVIVG01007877001, GSVIVG01015771001, GSVIVG01008249001, GSVIVG01001687001, GSVIVG01022072001, GSVIVG01038680001, GSVIVG01001829001, GSVIVG01024006001, GSVIVG01006510001, GSVIVG01013248001, GSVIVG01015369001, GSVIVG01011471001, GSVIVG01023831001, GSVIVG01038162001, GSVIVG01027175001, GSVIVG01018592001, GSVIVG01022261001, GSVIVG01000182001, GSVIVG01035617001, GSVIVG01032872001, GSVIVG01032640001, GSVIVG01000153001,
GSVIVG01024459001, GSVIVG01035501001, GSVIVG01015698001, GSVIVG01028109001, GSVIVG01031973001, GSVIVG01009194001, GSVIVG01016523001, GSVIVG01023154001, GSVIVG01029289001, GSVIVG01000176001, GSVIVG01028221001, GSVIVG01022629001, GSVIVG01030330001, GSVIVG01016559001, GSVIVG01003927001, GSVIVG01031982001, GSVIVG01028877001, GSVIVG01037003001, GSVIVG01030762001, GSVIVG01019633001, GSVIVG01032108001, GSVIVG01021389001, GSVIVG01031355001, GSVIVG01004088001, GSVIVG01003871001,
GSVIVG01032858001, GSVIVG01031962001, GSVIVG01031276001, GSVIVG01028895001, GSVIVG01035726001, GSVIVG01036682001, GSVIVG01018401001, GSVIVG01031123001, GSVIVG01027355001, GSVIVG01013021001, GSVIVG01016658001, GSVIVG01026582001, GSVIVG01023889001, GSVIVG01035896001, GSVIVG01021250001, GSVIVG01007719001, GSVIVG01031688001, GSVIVG01004938001, GSVIVG01016067001, GSVIVG01007006001, GSVIVG01000553001, GSVIVG01005706001, GSVIVG01035010001, GSVIVG01006462001, GSVIVG01005708001,
GSVIVG01000187001, GSVIVG01001317001, GSVIVG01032328001, GSVIVG01036360001, GSVIVG01000093001, GSVIVG01019050001, GSVIVG01001442001, GSVIVG01014772001, GSVIVG01037715001, GSVIVG01017044001, GSVIVG01010799001, GSVIVG01014167001, GSVIVG01005134001, GSVIVG01005337001, GSVIVG01022894001, GSVIVG01010956001, GSVIVG01008949001, GSVIVG01032909001, GSVIVG01012390001, GSVIVG01028929001, GSVIVG01038063001, GSVIVG01009948001, GSVIVG01035619001, GSVIVG01002511001, GSVIVG01022683001,
GSVIVG01010476001, GSVIVG01033099001, GSVIVG01035661001, GSVIVG01025304001, GSVIVG01011093001, GSVIVG01027601001, GSVIVG01006042001, GSVIVG01031709001, GSVIVG01033587001, GSVIVG01012817001, GSVIVG01001689001, GSVIVG01020310001, GSVIVG01031594001, GSVIVG01036997001, GSVIVG01033591001, GSVIVG01034716001, GSVIVG01027807001, GSVIVG01031072001, GSVIVG01009581001, GSVIVG01002409001, GSVIVG01013092001, GSVIVG01012762001, GSVIVG01028161001, GSVIVG01031685001, GSVIVG01018067001,
GSVIVG01021827001, GSVIVG01032926001, GSVIVG01020167001, GSVIVG01038674001, GSVIVG01018090001, GSVIVG01022128001, GSVIVG01000105001, GSVIVG01016123001, GSVIVG01025977001, GSVIVG01019976001, GSVIVG01012621001, GSVIVG01033506001, GSVIVG01004976001, GSVIVG01033836001, GSVIVG01027193001, GSVIVG01037392001, GSVIVG01018732001, GSVIVG01013770001, GSVIVG01024160001, GSVIVG01026067001, GSVIVG01019771001, GSVIVG01028232001, GSVIVG01009069001, GSVIVG01002635001, GSVIVG01000761001,
GSVIVG01032327001, GSVIVG01006303001, GSVIVG01031377001, GSVIVG01022799001, GSVIVG01031070001, GSVIVG01016101001, GSVIVG01022626001, GSVIVG01024418001, GSVIVG01037060001, GSVIVG01015039001, GSVIVG01011423001, GSVIVG01026070001, GSVIVG01035025001, GSVIVG01000609001, GSVIVG01010950001, GSVIVG01023802001, GSVIVG01016617001, GSVIVG01018524001, GSVIVG01036062001, GSVIVG01028765001, GSVIVG01033505001, GSVIVG01012378001, GSVIVG01038713001, GSVIVG01013918001, GSVIVG01001887001,
GSVIVG01016207001, GSVIVG01012936001, GSVIVG01031275001, GSVIVG01008446001, GSVIVG01037672001, GSVIVG01028844001, GSVIVG01014375001, GSVIVG01021944001, GSVIVG01021567001, GSVIVG01017935001, GSVIVG01008655001, GSVIVG01006776001, GSVIVG01035401001, GSVIVG01022624001, GSVIVG01006294001, GSVIVG01012475001, GSVIVG01029432001, GSVIVG01033876001, GSVIVG01010308001, GSVIVG01033949001, GSVIVG01016771001, GSVIVG01006543001, GSVIVG01017185001, GSVIVG01008148001, GSVIVG01025271001,
GSVIVG01012383001, GSVIVG01032900001, GSVIVG01006809001, GSVIVG01011219001, GSVIVG01004035001, GSVIVG01031315001, GSVIVG01022145001, GSVIVG01028580001, GSVIVG01009881001, GSVIVG01001833001, GSVIVG01026515001, GSVIVG01013555001, GSVIVG01023336001, GSVIVG01029780001, GSVIVG01009860001, GSVIVG01021824001, GSVIVG01015475001, GSVIVG01021388001, GSVIVG01016184001, GSVIVG01009280001, GSVIVG01020232001, GSVIVG01023155001, GSVIVG01029843001, GSVIVG01029938001, GSVIVG01034427001,
GSVIVG01000192001, GSVIVG01003979001, GSVIVG01004631001, GSVIVG01016193001, GSVIVG01003792001, GSVIVG01036947001, GSVIVG01024899001, GSVIVG01010747001, GSVIVG01025837001, GSVIVG01028933001, GSVIVG01030436001, GSVIVG01000656001, GSVIVG01011675001, GSVIVG01026279001, GSVIVG01004811001, GSVIVG01027186001, GSVIVG01034664001, GSVIVG01012919001, GSVIVG01022139001, GSVIVG01015557001, GSVIVG01001149001, GSVIVG01035871001, GSVIVG01023856001, GSVIVG01022222001, GSVIVG01010372001,
GSVIVG01034878001, GSVIVG01008210001, GSVIVG01010746001, GSVIVG01036483001, GSVIVG01034965001, GSVIVG01006942001, GSVIVG01030942001, GSVIVG01020530001, GSVIVG01008493001, GSVIVG01028729001, GSVIVG01035342001, GSVIVG01027207001
